MapMan bin: Coenzyme metabolism > tetrapyrrol biosynthesis > 5-aminolevulinic acid formation > glutamyl-tRNA reductase
Species: Petunia axillaris
Database: MapMan bin assignment (PLAZA 5.0)
Identifier: 7.12.1.2
Parent bin: Coenzyme metabolism > tetrapyrrol biosynthesis > 5-aminolevulinic acid formation

Genes assigned to this bin (2):
- Peaxi162Scf00299g00234
- Peaxi162Scf00626g00719
